EMBL GEMs Chlamydophila caviae GPIC: Exchange and demand reactions
Organism: Chlamydophila caviae GPIC
106 reactions.

Boundary reactions, extracellular space, both ways: D-Glucose; H2O; H+; 2-Oxobutanoate; L-Leucine; 4-Aminobenzoate; L-Alanine; Chloride; 4-Aminobutanoate; Acetate; Phosphate; Ammonium; Adenine; 2-Oxoglutarate; L-Malate; L-Asparagine; D-Alanine; L-Serine; L-Threonine; L-Arginine; Cys-Gly; Maltose; D Arabinose; Fe3+; L-Lysine; Ornithine; L-Aspartate; Potassium; Methanol; Butyrate (n-C4:0); Benzoate; Calcium; Magnesium; Mn2+; Co2+; Zinc; Succinate; Formate; CO2; Coenzyme A; Cu2+; O2; L-Glutamate; Dodecanoate (n-C12:0); DTMP; Ethanolamine; Ethanol; H2; Fe2+; Folate; D-Fructose; Fumarate; D-Glucose 1-phosphate; Sn-Glycero-3-phosphoethanolamine; Glycerophosphoglycerol; Alpha-D-Galactose 1-phosphate; D-Galactose; D-Glucuronate; Glycerol 3-phosphate; D-Glyceraldehyde; Glycolate; Glycerol; Guanine; Hydrogen sulfide; Protoheme; L-Histidine; 4-Hydroxyphenylacetate; Hypoxanthine; Indole 3 acetaldehyde; L-Isoleucine; KDO(2)-lipid IV(A); D-Mannose 1-phosphate; D-Mannose 6-phosphate; D-Mannose; Two linked disacharide pentapeptide murein units (uncrosslinked, middle of chain); Two disacharide linked murein units, pentapeptide crosslinked tetrapeptide (A2pm->D-ala) (middle of chain); Three linked disacharide pentapeptide murein units (uncrosslinked, middle of chain); Three disacharide linked murein units (pentapeptide crosslinked tetrapeptide (A2pm->D-ala) tetrapeptide corsslinked tetrapeptide (A2pm->D-ala)) (middle of chain); Two disacharide linked murein units, tetrapeptide corsslinked tetrapeptide (A2pm->D-ala) (middle of chain); Three disacharide linked murein units (tetrapeptide crosslinked tetrapeptide (A2pm->D-ala) & tetrapeptide corsslinked tetrapeptide (A2pm->D-ala)) (middle of chain); Two linked disacharide pentapeptide and tetrapeptide murein units (uncrosslinked, middle of chain); Two linked disacharide tetrapeptide murein units (uncrosslinked, middle of chain); Two linked disacharide tetrapeptide and tripeptide murein units (uncrosslinked, middle of chain); Two linked disacharide pentapeptide and tripeptide murein units (uncrosslinked, middle of chain); L-Methionine; NMN; Nitrite; Nitrate; Oxaloacetate; Orotate; Propionate (n-C3:0); Diphosphate; L-Prolinylglycine; Putrescine; Pyruvate; Sulfate; L-Tyrosine; L-Valine; Urea; Tetrathionate; Thiamin; Thymine; Toluene; Thiosulfate; Uracil.

Boundary reactions, cytosol, leaves the system: 5'-deoxyribose.